Dimethylallyl diphosphate biosynthesis in Billgrantia gudaonensis

Class: Isoprenoid biosynthesis. Proteins placed by automatic annotation (unreviewed entries).

Sub-pathway: dimethylallyl diphosphate from (2E)-4-hydroxy-3-methylbutenyl diphosphate
Step 1 of 1: 4-hydroxy-3-methylbut-2-enyl diphosphate reductase (EC 1.17.7.4). Genes: ispH (SAMN04487954_1177, A0A1G9C418)
  dimethylallyl diphosphate + 2 oxidized [2Fe-2S]-[ferredoxin] + H2O = (2E)-4-hydroxy-3-methylbut-2-enyl diphosphate + 2 reduced [2Fe-2S]-[ferredoxin] + 2 H(+) [RHEA:24825]
  isopentenyl diphosphate + 2 oxidized [2Fe-2S]-[ferredoxin] + H2O = (2E)-4-hydroxy-3-methylbut-2-enyl diphosphate + 2 reduced [2Fe-2S]-[ferredoxin] + 2 H(+) [RHEA:24488]
